A KEGG organism pathway
Organism: Tympanuchus pallidicinctus (lesser prairie-chicken) (Eukaryotes > Animals > Birds > Galliformes)
Projected from a reference pathway through KEGG orthologs, so not all of it need apply to this organism.

Genes
- CSNK2A1 (128080960): casein kinase II subunit alpha [K03097; EC 2.7.11.1]
- CSNK2A2 (128082470): casein kinase II subunit alpha' isoform X1 [K03097; EC 2.7.11.1]
- NOL6 (128074621): nucleolar protein 6 [K14544]
- RRP7A (128073454): ribosomal RNA-processing protein 7 homolog [K14545]
- WDR43 (128080233): WD repeat-containing protein 43 [K14546]
- UTP4 (128082028): U3 small nucleolar RNA-associated protein 4 homolog [K14548]
- UTP15 (128089643): U3 small nucleolar RNA-associated protein 15 homolog [K14549]
- HEATR1 (128079837): HEAT repeat-containing protein 1 isoform X1 [K14550]
- WDR75 (128077355): WD repeat-containing protein 75 isoform X1 [K14552]
- UTP18 (128083003): LOW QUALITY PROTEIN: U3 small nucleolar RNA-associated protein 18 homolog [K14553]
- WDR36 (128089492): WD repeat-containing protein 36 [K14554]
- TBL3 (128079076): transducin beta-like protein 3 [K14555]
- WDR3 (128090492): WD repeat-containing protein 3 [K14556]
- UTP6 (128083288): U3 small nucleolar RNA-associated protein 6 homolog [K14557]
- PWP2 (128076489): periodic tryptophan protein 2 homolog [K14558]
- MPHOSPH10 (128075488): U3 small nucleolar ribonucleoprotein protein MPP10 [K14559]
- IMP3 (128085841): U3 small nucleolar ribonucleoprotein protein IMP3 [K14560]
- IMP4 (128082510): U3 small nucleolar ribonucleoprotein protein IMP4 isoform X1 [K14561]
- TCOF1 (128081598): treacle protein [K14562]
- NOP56 (128072958): nucleolar protein 56 [K14564]
- NOP58 (128077300): nucleolar protein 58 [K14565]
- SNU13 (128073000): NHP2-like protein 1 [K12845]
- DKC1 (128075950): H/ACA ribonucleoprotein complex subunit DKC1 [K11131; EC 5.4.99.-]
- NHP2 (128081651): H/ACA ribonucleoprotein complex subunit 2 [K11129]
- GAR1 (128080189): H/ACA ribonucleoprotein complex subunit 1 [K11128]
- FCF1 (128085950): rRNA-processing protein FCF1 homolog [K14566]
- UTP14A (128075885): U3 small nucleolar RNA-associated protein 14 homolog [K14567]
- DROSHA (128087699): ribonuclease 3 isoform X1 [K03685; EC 3.1.26.3]
- EMG1 (128089896): ribosomal RNA small subunit methyltransferase NEP1 [K14568; EC 2.1.1.260]
- BMS1 (128077908): ribosome biogenesis protein BMS1 homolog isoform X1 [K14569]
- NAT10 (128085534): RNA cytidine acetyltransferase isoform X1 [K14521; EC 2.3.1.-]
- RCL1 (128089257): RNA 3'-terminal phosphate cyclase-like protein [K11108]
- POP1 (128090739): ribonucleases P/MRP protein subunit POP1 [K01164; EC 3.1.26.5]
- RPP38 (128086387): ribonuclease P protein subunit p38 isoform X1 [K14523; EC 3.1.26.5]
- POP4 (128082590): ribonuclease P protein subunit p29 isoform X1 [K03538; EC 3.1.26.5]
- POP5 (128083940): ribonuclease P/MRP protein subunit POP5 [K03537; EC 3.1.26.5]
- RPP25L (128074354): ribonuclease P protein subunit p25-like protein [K14525; EC 3.1.26.5]
- RPP25 (128075407): ribonuclease P protein subunit p25 [K14525; EC 3.1.26.5]
- RPP30 (128077819): ribonuclease P protein subunit p30 [K03539; EC 3.1.26.5]
- RPP40 (128087725): ribonuclease P protein subunit p40 isoform X1 [K14530; EC 3.1.26.5]
- REXO5 (128078995): RNA exonuclease 5 isoform X1 [K14570; EC 3.1.-.-]
- REXO1 (128090427): RNA exonuclease 1 homolog [K14570; EC 3.1.-.-]
- REXO2 (128087656): oligoribonuclease, mitochondrial [K13288; EC 3.1.-.-]
- XRN1 (128082292): 5'-3' exoribonuclease 1 isoform X1 [K12618; EC 3.1.13.-]
- XRN2 (128089582): 5'-3' exoribonuclease 2 isoform X1 [K12619; EC 3.1.13.-]
- GTPBP4 (128086983): GTP-binding protein 4 [K06943]
- GNL2 (128088350): nucleolar GTP-binding protein 2 [K14537]
- GNL3 (128078326): guanine nucleotide-binding protein-like 3 [K14538]
- NVL (128086667): nuclear valosin-containing protein-like isoform X1 [K14571]
- MDN1 (128084469): midasin [K14572]
- NOB1 (128082412): RNA-binding protein NOB1 [K11883]
- RAN (128084815): GTP-binding nuclear protein Ran [K07936]
- XPO1 (128084324): exportin-1 [K14290]
- NMD3 (128082484): 60S ribosomal export protein NMD3 [K07562]
- NXT2 (128075844): NTF2-related export protein 2 isoform X1 [K14285]
- EIF6 (128081087): eukaryotic translation initiation factor 6 [K03264]
- SBDS (128083511): ribosome maturation protein SBDS [K14574]
- EFL1 (128075142): elongation factor-like GTPase 1 isoform X1 [K14536; EC 3.6.5.-]
- LSG1 (128082119): large subunit GTPase 1 homolog isoform X1 [K14539; EC 3.6.1.-]
- AFG2A (128080443): ribosome biogenesis protein SPATA5 isoform X1 [K14575]
- AK6 (128089302): adenylate kinase isoenzyme 6 [K18532; EC 2.7.4.3]
- RIOK1 (128087909): serine/threonine-protein kinase RIO1 isoform X1 [K07178; EC 2.7.11.1]
- RIOK2 (128089593): serine/threonine-protein kinase RIO2 [K07179; EC 2.7.11.1]
- 128092024: 18S ribosomal RNA [K01979]
- 128092022: 5.8S ribosomal RNA [K01986]
- 128092023: 5.8S ribosomal RNA [K01986]
- 128092025: 28S ribosomal RNA [K01982]
- 128092026: 28S ribosomal RNA [K01982]
- 128082842: 5S ribosomal RNA [K01981]
- 128082853: 5S ribosomal RNA [K01981]
- 128082863: 5S ribosomal RNA [K01981]
- 128082864: 5S ribosomal RNA [K01981]
- 128082865: 5S ribosomal RNA [K01981]
- 128087427: 5S ribosomal RNA [K01981]
- 128083754: small nucleolar RNA U3 [K14483]
- 128083763: small nucleolar RNA U3 [K14483]
- 128083764: small nucleolar RNA U3 [K14483]

This pathway is Ribosome biogenesis in eukaryotes - Tympanuchus pallidicinctus (lesser prairie-chicken).
KEGG pathway tpai03008
Class: Genetic Information Processing > Translation
